Organism: Rattus norvegicus (translated from human by orthology)

Regulation collected from pathway and interaction resources:
- A6KF76 induces transcription of [this gene product] [ExTRI, NTNU.Curated; PMID 20540995]
- Sp1 (Transcription factor Sp1) induces transcription of [this gene product] [ExTRI, NTNU.Curated; PMID 20540995]
- Sp3 induces transcription of [this gene product] [ExTRI, NTNU.Curated; PMID 20540995]
- Binding partners, no direction known: Ccdc91 [HPRD, SPIKE; PMID 16189514, 17145710]; Dynlt3 [HPRD, SPIKE; PMID 16189514, 17145710]; Hmg20a [HPRD, InnateDB, SPIKE; PMID 16189514, 17145710]; Rai1 [HPRD, SPIKE; PMID 16189514, 17145710]

Target: Tesc
Identifier: A0A8I6A929